L-methionine biosynthesis via de novo pathway in Dickeya aquatica

Class: Amino-acid biosynthesis. Proteins placed by automatic annotation (unreviewed entries).

Sub-pathway: L-homoserine from L-aspartate
Step 1 of 3: aspartate kinase (EC 2.7.2.4). Genes: lysC (DAQ1742_03993, A0A375AGN8)
  L-aspartate + ATP = 4-phospho-L-aspartate + ADP [RHEA:23776]
Step 1 of 3: aspartate kinase (EC 2.7.2.4); homoserine dehydrogenase (EC 1.1.1.3). Genes: thrA (DAQ1742_03898, A0A375AF57), metL (DAQ1742_04289, A0A375AHA1)
  L-aspartate + ATP = 4-phospho-L-aspartate + ADP [RHEA:23776]
  L-homoserine + NAD(+) = L-aspartate 4-semialdehyde + NADH + H(+) [RHEA:15757]
  L-homoserine + NADP(+) = L-aspartate 4-semialdehyde + NADPH + H(+) [RHEA:15761]
Step 2 of 3: aspartate-semialdehyde dehydrogenase (EC 1.2.1.11). Genes: asd (DAQ1742_04169, A0A375AFR4)
  L-aspartate 4-semialdehyde + phosphate + NADP(+) = 4-phospho-L-aspartate + NADPH + H(+) [RHEA:24284]

Sub-pathway: L-methionine from L-homocysteine (MetE route)
Step 1 of 1: 5-methyltetrahydropteroyltriglutamate--homocysteine S-methyltransferase (EC 2.1.1.14). Genes: metE (DAQ1742_00243, A0A375A5K9)
  5-methyltetrahydropteroyltri-L-glutamate + L-homocysteine = tetrahydropteroyltri-L-glutamate + L-methionine [RHEA:21196]

Sub-pathway: L-methionine from L-homocysteine (MetH route)
Step 1 of 1: methionine synthase (EC 2.1.1.13). Genes: metH (DAQ1742_04000, A0A375AFA2)
  (6S)-5-methyl-5,6,7,8-tetrahydrofolate + L-homocysteine = (6S)-5,6,7,8-tetrahydrofolate + L-methionine [RHEA:11172]

Sub-pathway: O-succinyl-L-homoserine from L-homoserine
Step 1 of 1: homoserine O-succinyltransferase (EC 2.3.1.46). Genes: metA (DAQ1742_04006, A0A375AGP8)
  L-homoserine + succinyl-CoA = O-succinyl-L-homoserine + CoA [RHEA:22008]
